AGORA2 Enterobacter aerogenes ERR2221162: Ascorbate and aldarate metabolism
Organism: Enterobacter aerogenes ERR2221162
6 reactions and 4 genes.

reaction | equation | compartment | EC | gene rule | PMID
L-ascorbate 6-phosphate lactonase | L-ascorbate-6-phosphate + H2O → 3-keto-L-gulonate-6-phosphate + H+ | cytosol | 3.1.1.- | ERR2221162.contigs.RAST.CDS.3010 | -
galactarate dehydratase | D-Galactarate → 5-Dehydro-4-deoxy-D-glucarate + H2O | cytosol | 4.2.1.42 | ERR2221162.contigs.RAST.CDS.216 | -
5-dehydro-4-deoxyglucarate aldolase | 5-Dehydro-4-deoxy-D-glucarate → 2-Hydroxy-3-oxopropanoate + Pyruvate | cytosol | 4.1.2.20 | ERR2221162.contigs.RAST.CDS.218 | -
2-dehydro-3-deoxyglucarate aldolase (EC 4.1.2.20) | 2-Hydroxy-3-oxopropanoate + Pyruvate ⇌ 2-Dehydro-3-deoxy-D-glucarate | cytosol | 4.1.2.20 | ERR2221162.contigs.RAST.CDS.218 | -
glucarate dehydratase | D-glucarate(2-) → 5-Dehydro-4-deoxy-D-glucarate + H2O | cytosol | 4.2.1.40 | ERR2221162.contigs.RAST.CDS.2078 | -
D-glucarate hydro-lyase | D-glucarate(2-) → 2-Dehydro-3-deoxy-D-glucarate + H2O | cytosol | 4.2.1.40 | ERR2221162.contigs.RAST.CDS.2078 | -